Pathway: Novobiocin biosynthesis - Brevibacillus parabrevis
KEGG pathway bpab00401
Organism: Brevibacillus parabrevis (Prokaryotes > Bacteria > Bacilli > Brevibacillus)
Derived from the reference map by orthology, which does not show that the pathway is active here.
Class: Metabolism > Biosynthesis of other secondary metabolites

Reactions
  L-Tyrosine <=> 3-(4-Hydroxyphenyl)pyruvate. L-Tyrosine + 2-Oxoglutarate <=> 3-(4-Hydroxyphenyl)pyruvate + L-Glutamate (R00734, EC 2.6.1.9). Catalysed by histidinol-phosphate aminotransferase: hisC (PSE45_12290).
  Prephenate => 3-(4-Hydroxyphenyl)pyruvate. Prephenate + NAD+ <=> 3-(4-Hydroxyphenyl)pyruvate + CO2 + NADH + H+ (R01728, EC 1.3.1.12). Catalysed by prephenate dehydrogenase: PSE45_12295.
